Organism: Saccharum spontaneum
Source: MapMan bin assignment (PLAZA 5.0)

Component c1 (3):
Sspon.06G0004340-2C, Sspon.06G0004340-3D, Sspon.06G0004340-1A

Peptidase component MPP heterodimer (13):
Sspon.01G0006110-1A, Sspon.01G0006110-1P, Sspon.01G0006110-2P, Sspon.01G0006110-3D, Sspon.03G0022790-1A, Sspon.03G0022790-2B, Sspon.03G0022790-3C, Sspon.03G0022830-2B, Sspon.03G0031500-1B, Sspon.03G0031500-2D, Sspon.07G0003890-1A, Sspon.07G0003890-2B, Sspon.07G0003890-3D

Rieske iron-sulphur component UCR1 (7):
Sspon.04G0011390-2B, Sspon.05G0026170-1B, Sspon.04G0011390-4D, Sspon.04G0011390-3C, Sspon.05G0026170-3D, Sspon.05G0026170-2C, Sspon.04G0011390-1A

Component QCR6 (11):
Sspon.04G0010610-4D, Sspon.04G0032730-2D, Sspon.04G0010610-2B, Sspon.07G0018990-3D, Sspon.04G0010610-1A, Sspon.07G0018990-1A, Sspon.07G0019000-1A, Sspon.07G0018990-2B, Sspon.04G0032730-1C, Sspon.07G0029100-1B, Sspon.04G0010610-3C

Component QCR7 (7):
Sspon.01G0030710-1A, Sspon.01G0030710-1P, Sspon.01G0030710-2B, Sspon.01G0030710-2P, Sspon.01G0030710-3C, Sspon.01G0030710-3P, Sspon.01G0030710-4D

Component QCR8 (2):
Sspon.01G0028180-1A, Sspon.01G0028200-1A

Component QCR9 (3):
Sspon.05G0020120-1A, Sspon.05G0020120-2C, Sspon.05G0020120-3D

MapMan bin: Cellular respiration > oxidative phosphorylation > cytochrome c reductase complex
Identifier: 2.4.3
Parent bin: Cellular respiration > oxidative phosphorylation
Child terms with annotated genes: Cellular respiration > oxidative phosphorylation > cytochrome c reductase complex > component cytochrome c1 (3); Cellular respiration > oxidative phosphorylation > cytochrome c reductase complex > peptidase component MPP heterodimer (13); Cellular respiration > oxidative phosphorylation > cytochrome c reductase complex > Rieske iron-sulphur component UCR1 (7); Cellular respiration > oxidative phosphorylation > cytochrome c reductase complex > component QCR6 (11); Cellular respiration > oxidative phosphorylation > cytochrome c reductase complex > component QCR7 (7); Cellular respiration > oxidative phosphorylation > cytochrome c reductase complex > component QCR8 (2); Cellular respiration > oxidative phosphorylation > cytochrome c reductase complex > component QCR9 (3)
